Agmatine biosynthesis in Kushneria sinocarnis

Class: Amine and polyamine biosynthesis. Proteins placed by automatic annotation (unreviewed entries).

Sub-pathway: agmatine from L-arginine
Step 1 of 1: arginine decarboxylase (EC 4.1.1.19). Genes: speA (C7446_2845, A0A420WU68)
  L-arginine + H(+) = agmatine + CO2 [RHEA:17641]
